A KEGG organism pathway
Organism: Taeniopygia guttata (zebra finch) (Eukaryotes > Animals > Birds > Passeriformes)
Genes are placed on KEGG's reference pathway by orthology. The organism may not use every step.

Genes
* ATP6V0A4 (100221499): V-type proton ATPase 116 kDa subunit a [K02154]
* TCIRG1 (100231607): V-type proton ATPase 116 kDa subunit a isoform X1 [K02154]
* ATP6V0A1 (100229310): V-type proton ATPase 116 kDa subunit a isoform X6 [K02154]
* ATP6V0A2 (100218036): V-type proton ATPase 116 kDa subunit a [K02154]
* ATP6V0D2 (100222039): V-type proton ATPase subunit d 2 [K02146]
* ATP6V0D1 (100227657): V-type proton ATPase subunit d 1 [K02146]
* ATP6V1H (100220186): V-type proton ATPase subunit H [K02144]
* ATP6AP1 (100225098): V-type proton ATPase subunit S1 isoform X1 [K03662]
* ATP6V0C (100221539): V-type proton ATPase 16 kDa proteolipid subunit [K02155]
* ATP6V0B (100190528): V-type proton ATPase 21 kDa proteolipid subunit [K03661]
* DMXL1 (100232458): dmX-like protein 1 isoform X1 [K24155]
* DMXL2 (100232254): dmX-like protein 2 isoform X1 [K24155]
* 116806851: WD repeat-containing protein 7-like [K24738]
* 100232465: WD repeat-containing protein 7 isoform X1 [K24738]
* NCOA7 (100221439): nuclear receptor coactivator 7 isoform X1 [K25442]
* CTSA (100220062): lysosomal protective protein [K13289; EC 3.4.16.5]
* CTSB (100190482): cathepsin B precursor [K01363; EC 3.4.22.1]
* CTSC (100230748): dipeptidyl peptidase 1 [K01275; EC 3.4.14.1]
* CTSD (100232592): cathepsin D [K01379; EC 3.4.23.5]
* CTSE (100228499): cathepsin E [K01382; EC 3.4.23.34]
* 100218931: cathepsin E [K01382; EC 3.4.23.34]
* 100225270: mast cell protease 1A [K01319; EC 3.4.21.20]
* CTSH (115496729): pro-cathepsin H isoform X1 [K01366; EC 3.4.22.16]
* CTSK (101233119): cathepsin K [K01371; EC 3.4.22.38]
* CTSL (100232421): cathepsin L1 [K01365; EC 3.4.22.15]
* 100226165: cathepsin L1-like isoform X1 [K01365; EC 3.4.22.15]
* CTSO (100224161): cathepsin O isoform X1 [K01374; EC 3.4.22.42]
* CTSS (100223082): cathepsin S isoform X2 [K01368; EC 3.4.22.27]
* CTSZ (100225523): cathepsin Z [K08568; EC 3.4.18.1]
* LGMN (100220965): legumain [K01369; EC 3.4.22.34]
* TPP1 (100232321): tripeptidyl-peptidase 1 isoform X1 [K01279; EC 3.4.14.9]
* GLA (100218534): alpha-galactosidase A [K01189; EC 3.2.1.22]
* GLB1 (100226450): beta-galactosidase isoform X1 [K12309; EC 3.2.1.23]
* GAA (100227842): lysosomal alpha-glucosidase [K12316; EC 3.2.1.20]
* 100226089: lysosomal alpha-glucosidase [K12316; EC 3.2.1.20]
* 100227578: lysosomal acid glucosylceramidase [K01201; EC 3.2.1.45]
* 115498471: lysosomal acid glucosylceramidase-like [K01201; EC 3.2.1.45]
* 115498459: lysosomal acid glucosylceramidase-like [K01201; EC 3.2.1.45]
* IDUA (100231378): alpha-L-iduronidase [K01217; EC 3.2.1.76]
* NAGA (100229129): LOW QUALITY PROTEIN: alpha-N-acetylgalactosaminidase [K01204; EC 3.2.1.49]
* NAGLU (100232350): alpha-N-acetylglucosaminidase [K01205; EC 3.2.1.50]
* GALC (100224899): galactocerebrosidase isoform X1 [K01202; EC 3.2.1.46]
* GUSB (100222352): beta-glucuronidase [K01195; EC 3.2.1.31]
* FUCA1 (100227568): tissue alpha-L-fucosidase [K01206; EC 3.2.1.51]
* FUCA2 (100228048): plasma alpha-L-fucosidase [K01206; EC 3.2.1.51]
* HEXB (100225163): beta-hexosaminidase subunit beta [K12373; EC 3.2.1.52]
* HEXA (100228061): beta-hexosaminidase subunit alpha [K12373; EC 3.2.1.52]
* MANBA (100218699): beta-mannosidase isoform X1 [K01192; EC 3.2.1.25]
* SPAM1 (100229824): hyaluronidase PH-20 [K01197; EC 3.2.1.35]
* 100224131: hyaluronidase-1-like [K01197; EC 3.2.1.35]
* 100228780: hyaluronidase-2 [K01197; EC 3.2.1.35]
* 100219184: hyaluronidase-1 [K01197; EC 3.2.1.35]
* HYAL4 (100227026): LOW QUALITY PROTEIN: hyaluronidase-4 [K01197; EC 3.2.1.35]
* HYAL3 (100222466): hyaluronidase-3 [K01197; EC 3.2.1.35]
* ARSA (115492587): arylsulfatase A isoform X1 [K01134; EC 3.1.6.8]
* ARSB (100228383): arylsulfatase B [K01135; EC 3.1.6.12]
* ARSG (100232718): arylsulfatase G isoform X1 [K12381; EC 3.1.6.-]
* GALNS (100222785): N-acetylgalactosamine-6-sulfatase isoform X5 [K01132; EC 3.1.6.4]
* GNS (100228596): N-acetylglucosamine-6-sulfatase [K01137; EC 3.1.6.14]
* IDS (100231299): iduronate 2-sulfatase [K01136; EC 3.1.6.13]
* SGSH (100230664): N-sulphoglucosamine sulphohydrolase [K01565; EC 3.10.1.1]
* LIPA (100219865): putative lysosomal acid lipase/cholesteryl ester hydrolase isoform X1 [K01052; EC 3.1.1.13]
* 115495738: lipase member K-like [K01052; EC 3.1.1.13]
* 100219000: lysosomal acid lipase/cholesteryl ester hydrolase-like isoform X2 [K01052; EC 3.1.1.13]
* 100228608: lysosomal acid lipase/cholesteryl ester hydrolase [K01052; EC 3.1.1.13]
* PLA2G15 (100228600): group XV phospholipase A2 [K06129; EC 3.1.1.5]
* DNASE2B (100231880): deoxyribonuclease-2-beta [K01158; EC 3.1.22.1]
* ACP2 (100224806): lysosomal acid phosphatase [K14410; EC 3.1.3.2]
* ACP5 (115491698): tartrate-resistant acid phosphatase type 5 [K14379; EC 3.1.3.2]
* SMPD1 (100221728): sphingomyelin phosphodiesterase [K12350; EC 3.1.4.12]
* ASAH1 (100223185): acid ceramidase [K12348; EC 3.5.1.23]
* AGA (100231883): N(4)-(beta-N-acetylglucosaminyl)-L-asparaginase [K01444; EC 3.5.1.26]
* PSAP (100223534): prosaposin isoform X1 [K12382]
* 100220618: prosaposin isoform X1 [K12382]
* GM2A (100229991): ganglioside GM2 activator [K12383]
* PPT1 (100190233): palmitoyl-protein thioesterase 1 precursor [K01074; EC 3.1.2.22]
* LAMP1 (100219894): lysosome-associated membrane glycoprotein 1 [K06528]
* LAMP2 (100218047): lysosome-associated membrane glycoprotein 2 isoform X1 [K06528]
* LAMP3 (101233525): lysosome-associated membrane glycoprotein 3 [K06562]
* SCARB2 (100190617): lysosome membrane protein 2 [K12384]
* NPC1 (100230708): NPC intracellular cholesterol transporter 1 isoform X1 [K12385]
* NPC2 (100225420): NPC intracellular cholesterol transporter 2 [K13443]
* CTNS (100223329): cystinosin [K12386]
* SLC17A5 (100223041): sialin [K12301]
* SLC11A1 (100229331): natural resistance-associated macrophage protein 1 [K12347]
* 115491394: natural resistance-associated macrophage protein 2 [K21398]
* LAPTM4B (100223064): lysosomal-associated transmembrane protein 4B [K12387]
* LAPTM4A (100190407): lysosomal-associated transmembrane protein 4A [K12387]
* LAPTM5 (100231461): lysosomal-associated transmembrane protein 5 isoform X2 [K12387]
* ABCA2 (100231140): ATP-binding cassette sub-family A member 2 isoform X1 [K05642]
* ABCB9 (100218961): ATP-binding cassette sub-family B member 9 [K05656]
* CD164 (101233597): sialomucin core protein 24 isoform X1 [K06546]
* ENTPD4 (100227643): ectonucleoside triphosphate diphosphohydrolase 4 [K12305; EC 3.6.1.6]
* CLN5 (100220546): ceroid-lipofuscinosis neuronal protein 5 [K12390]
* MFSD8 (100228690): major facilitator superfamily domain-containing protein 8 [K12307]
* HGSNAT (100228309): heparan-alpha-glucosaminide N-acetyltransferase [K10532; EC 2.3.1.78]
* SUMF1 (100231956): formylglycine-generating enzyme isoform X1 [K13444; EC 1.8.3.7]
* GNPTAB (100225345): N-acetylglucosamine-1-phosphotransferase subunits alpha/beta isoform X1 [K08239; EC 2.7.8.17]
* GNPTG (100190673): N-acetylglucosamine-1-phosphotransferase subunit gamma [K10087]
* NAGPA (100217812): N-acetylglucosamine-1-phosphodiester alpha-N-acetylglucosaminidase [K01125; EC 3.1.4.45]
* IGF2R (100232425): cation-independent mannose-6-phosphate receptor isoform X1 [K06564]
* M6PR (100225036): cation-dependent mannose-6-phosphate receptor [K10089]
* CLTA (100190164): clathrin light chain A [K04644]
* CLTB (100218543): clathrin light chain B isoform X1 [K04645]
* CLTC (100228172): clathrin heavy chain 1 isoform X1 [K04646]
* CLTCL1 (100228504): clathrin heavy chain 2 isoform X4 [K04646]
* AP1G1 (100217944): AP-1 complex subunit gamma-1 isoform X1 [K12391]
* AP1B1 (100232032): AP-1 complex subunit beta-1 isoform X1 [K12392]
* AP1M1 (100227179): AP-1 complex subunit mu-1 [K12393]
* AP1M2 (115491761): AP-1 complex subunit mu-2 [K12393]
* AP1S2 (100229865): AP-1 complex subunit sigma-2 isoform X2 [K12394]
* AP1S1 (115492730): AP-1 complex subunit sigma-1A [K12394]
* AP1S3 (100221442): AP-1 complex subunit sigma-3 [K12395]
* AP3D1 (100228101): AP-3 complex subunit delta-1 isoform X2 [K12396]
* AP3B1 (100226392): AP-3 complex subunit beta-1 isoform X1 [K12397]
* AP3B2 (100225464): AP-3 complex subunit beta-2 isoform X1 [K12397]
* AP3M2 (100228948): AP-3 complex subunit mu-2 [K12398]
* AP3M1 (100230902): AP-3 complex subunit mu-1 [K12398]
* AP3S2 (100190508): AP-3 complex subunit sigma-2 [K12399]
* AP3S1 (100223838): AP-3 complex subunit sigma-1 isoform X1 [K12399]
* AP4E1 (100218760): AP-4 complex subunit epsilon-1 [K12400]
* AP4B1 (100218221): AP-4 complex subunit beta-1 isoform X1 [K12401]
* AP4S1 (100221043): AP-4 complex subunit sigma-1 isoform X1 [K12403]
* GGA1 (100223427): ADP-ribosylation factor-binding protein GGA1 isoform X2 [K12404]
* GGA2 (100217744): ADP-ribosylation factor-binding protein GGA2 [K12404]
* GGA3 (100228476): ADP-ribosylation factor-binding protein GGA3 isoform X1 [K12404]
* MCOLN1 (105760771): mucolipin-1 isoform X1 [K04992]
* LITAF (100225426): lipopolysaccharide-induced tumor necrosis factor-alpha factor [K19363]

Compounds on the reference map, across all species
ATP; ADP; D-Mannose; D-Mannose 6-phosphate

Name of this pathway: Lysosome - Taeniopygia guttata (zebra finch)
KEGG pathway tgu04142
Class: Cellular Processes > Transport and catabolism

Lysosomes are membrane-delimited organelles in animal cells serving as the cell's main digestive compartment to which all sorts of macromolecules are delivered for degradation. They contain more than 40 hydrolases in an acidic environment (pH of about 5). After synthesis in the ER, lysosomal enzymes are decorated with mannose-6-phosphate residues, which are recognized by mannose-6-phosphate receptors in the trans-Golgi network. They are packaged into clathrin-coated vesicles and are transported to late endosomes. Substances for digestion are acquired by the lysosomes via a series of processes including endocytosis, phagocytosis, and autophagy.

Related pathways
* Other glycan degradation; Glycosaminoglycan degradation; SNARE interactions in vesicular transport; Autophagy - animal; Endocytosis
